Aromatic Compound degradation in Hahella ganghwensis DSM 17046
Subsystem of EMBL GEMs Hahella ganghwensis DSM 17046, a genome-scale metabolic model of Hahella ganghwensis DSM 17046. It holds 5 reactions and 2 genes.
The model file names no subsystems; reactions are grouped by the subsystem or pathway that their identifiers have in BiGG, VMH, KEGG or MetaCyc, so a group may be only a fragment of its pathway.

- CoA + 4 H+ + O-Succinylbenzoyl-CoA ⇌ Succinyl-CoA + Benzoyl-CoA in the cytosol. Benzoylsuccinyl-CoA thiolase, no gene assigned.
- 4 H+ + Succinyl-CoA + Benzoate ⇌ Succinate + Benzoyl-CoA in the cytosol. Succinyl:benzoate CoA transferase, encoded by WP_020406894.1.
- 4-Hydroxybenzoate + Succinyl-CoA ⇌ Succinate + 4 hydroxybenoyl CoA in the cytosol. Succinyl:4-hydroxybenzoate CoA transferase, encoded by WP_020406894.1.
- H2O + NAD+ + Benzaldehyde → 2 H+ + NADH + Benzoate in the cytosol. Benzaldehyde dehydrogenase (EC 1.2.1.29), encoded by WP_020409588.1.
- H2O + NAD+ + 4-Hydroxybenzaldehyde → 4-Hydroxybenzoate + 2 H+ + NADH in the cytosol. VNDH 2 (EC 1.2.1.64), encoded by WP_020409588.1.

Genes: WP_020409588.1, WP_020406894.1